A KEGG organism pathway
Organism: Cyanobium gracile (Prokaryotes > Bacteria > Cyanobacteriota > Cyanobium)
Projected from a reference pathway through KEGG orthologs, so not all of it need apply to this organism.

## Reaction sequence 1
Step 1: D-Fructose 6-phosphate => D-Glucosamine 6-phosphate. L-Glutamine + D-Fructose 6-phosphate <=> L-Glutamate + D-Glucosamine 6-phosphate (R00768, EC 2.6.1.16). Catalysed by glutamine---fructose-6-phosphate transaminase (isomerizing): Cyagr_2181.
Step 2: D-Glucosamine 6-phosphate <=> alpha-D-Glucosamine 1-phosphate. alpha-D-Glucosamine 1-phosphate <=> D-Glucosamine 6-phosphate (R02060, EC 5.4.2.10). Catalysed by phosphoglucosamine mutase: Cyagr_2009.
Step 3: alpha-D-Glucosamine 1-phosphate => N-Acetyl-alpha-D-glucosamine 1-phosphate. Acetyl-CoA + alpha-D-Glucosamine 1-phosphate <=> CoA + N-Acetyl-alpha-D-glucosamine 1-phosphate (R05332, EC 2.3.1.157). Catalysed by bifunctional UDP-N-acetylglucosamine pyrophosphorylase / glucosamine-1-phosphate N-acetyltransferase: Cyagr_0402.
Step 4: N-Acetyl-alpha-D-glucosamine 1-phosphate => UDP-N-acetyl-alpha-D-glucosamine. UTP + N-Acetyl-alpha-D-glucosamine 1-phosphate <=> Diphosphate + UDP-N-acetyl-alpha-D-glucosamine (R00416, EC 2.7.7.23). Catalysed by bifunctional UDP-N-acetylglucosamine pyrophosphorylase / glucosamine-1-phosphate N-acetyltransferase: Cyagr_0402.
Step 5: UDP-N-acetyl-alpha-D-glucosamine => UDP-N-acetyl-3-(1-carboxyvinyl)-D-glucosamine. Phosphoenolpyruvate + UDP-N-acetyl-alpha-D-glucosamine <=> UDP-N-acetyl-3-(1-carboxyvinyl)-D-glucosamine + Orthophosphate (R00660, EC 2.5.1.7). Catalysed by UDP-N-acetylglucosamine 1-carboxyvinyltransferase: Cyagr_1337.
Step 6: UDP-N-acetyl-3-(1-carboxyvinyl)-D-glucosamine => UDP-N-acetylmuramate. UDP-N-acetylmuramate + NAD+ <=> UDP-N-acetyl-3-(1-carboxyvinyl)-D-glucosamine + NADH + H+ (R03191, EC 1.3.1.98). Catalysed by UDP-N-acetylmuramate dehydrogenase: Cyagr_2334. Alternatively: UDP-N-acetylmuramate + NADP+ <=> UDP-N-acetyl-3-(1-carboxyvinyl)-D-glucosamine + NADPH + H+ (R03192, EC 1.3.1.98). Catalysed by UDP-N-acetylmuramate dehydrogenase: Cyagr_2334.

## Reaction sequence 2
Step 1: alpha-D-Glucose => alpha-D-Glucose 6-phosphate. ATP + alpha-D-Glucose <=> ADP + alpha-D-Glucose 6-phosphate (R01786, EC 2.7.1.2). Catalysed by glucokinase: Cyagr_0391; glucokinase: Cyagr_0133.
Step 2: alpha-D-Glucose 6-phosphate <=> D-Glucose 1-phosphate. D-Glucose 1-phosphate <=> alpha-D-Glucose 6-phosphate (R00959, EC 5.4.2.2). Catalysed by phosphoglucomutase: Cyagr_1550.
Step 3: D-Glucose 1-phosphate <=> UDP-glucose. UTP + D-Glucose 1-phosphate <=> Diphosphate + UDP-glucose (R00289, EC 2.7.7.9). Catalysed by UTP---glucose-1-phosphate uridylyltransferase: Cyagr_2881.

## Reaction sequence 3
Step 1: UDP-glucose => UDP-glucuronate. UDP-glucose + H2O + 2 NAD+ <=> UDP-glucuronate + 2 NADH + 2 H+ (R00286, EC 1.1.1.22). Catalysed by UDPglucose 6-dehydrogenase: Cyagr_2148.
Step 2: UDP-glucuronate <=> UDP-D-galacturonate (R01385, EC 5.1.3.6). Catalysed by UDP-glucuronate 4-epimerase: Cyagr_2146.

## Reaction sequence 4
Step 1: UDP-glucose <=> UDP-alpha-D-galactose (R00291, EC 5.1.3.2). Catalysed by UDP-glucose 4-epimerase: Cyagr_1193, Cyagr_2149, Cyagr_2254, Cyagr_2259.
Step 2: UDP-alpha-D-galactose <=> UDP-alpha-D-galactofuranose (R00505, EC 5.4.99.9). Catalysed by UDP-galactopyranose mutase: Cyagr_1179.

## Reaction sequence 5 (genes listed for only part of it)
Step 1: D-Fructose 6-phosphate <=> D-Mannose 6-phosphate. D-Mannose 6-phosphate <=> D-Fructose 6-phosphate (R00772, EC 5.3.1.8). Catalysed by mannose-6-phosphate isomerase: Cyagr_0910; mannose-1-phosphate guanylyltransferase / mannose-6-phosphate isomerase: Cyagr_2180.
Step 2: D-Mannose 6-phosphate <=> D-Mannose 1-phosphate. Reaction R01818. No gene is listed for this step.
Step 3: D-Mannose 1-phosphate <=> GDP-mannose. GTP + D-Mannose 1-phosphate <=> Diphosphate + GDP-mannose (R00885, EC 2.7.7.13). Catalysed by mannose-1-phosphate guanylyltransferase / mannose-6-phosphate isomerase: Cyagr_2180.

## Further reactions
1,6-Anhydro-N-acetyl-beta-muramate => N-Acetylmuramic acid 6-phosphate. ATP + 1,6-Anhydro-N-acetyl-beta-muramate + H2O <=> ADP + N-Acetylmuramic acid 6-phosphate (R12755, EC 2.7.1.170). Catalysed by anhydro-N-acetylmuramic acid kinase: Cyagr_1573.
UDP-glucuronate => UDP-D-xylose. UDP-glucuronate <=> UDP-D-xylose + CO2 (R01384, EC 4.1.1.35). Catalysed by UDP-glucuronate decarboxylase: Cyagr_2147.
D-Glucosamine 6-phosphate => D-Fructose 6-phosphate. D-Glucosamine 6-phosphate + H2O <=> D-Fructose 6-phosphate + Ammonia (R00765, EC 3.5.99.6). Catalysed by glucosamine-6-phosphate deaminase: Cyagr_3130.
UDP-N-acetyl-alpha-D-glucosamine <=> UDP-N-acetyl-D-mannosamine (R00420, EC 5.1.3.14). Catalysed by UDP-N-acetylglucosamine 2-epimerase (non-hydrolysing): Cyagr_3256.
N-Acetyl-D-mannosamine 6-phosphate <=> N-Acetyl-D-glucosamine 6-phosphate. N-Acetyl-D-glucosamine 6-phosphate <=> N-Acetyl-D-mannosamine 6-phosphate (R02087, EC 5.1.3.9). Catalysed by N-acylglucosamine-6-phosphate 2-epimerase: Cyagr_3220.
N-Acetyl-D-glucosamine 6-phosphate => D-Glucosamine 6-phosphate. N-Acetyl-D-glucosamine 6-phosphate + H2O <=> D-Glucosamine 6-phosphate + Acetate (R02059, EC 3.5.1.25). Catalysed by N-acetylglucosamine-6-phosphate deacetylase: Cyagr_2860.
N-Acetylmuramic acid 6-phosphate <=> N-Acetyl-D-glucosamine 6-phosphate. (R)-Lactate + N-Acetyl-D-glucosamine 6-phosphate <=> N-Acetylmuramic acid 6-phosphate + H2O (R08555, EC 4.2.1.126). Catalysed by N-acetylmuramic acid 6-phosphate etherase: Cyagr_0601.
alpha-D-Glucose 6-phosphate <=> beta-D-Fructose 6-phosphate (R02740, EC 5.3.1.9). Catalysed by glucose-6-phosphate isomerase: Cyagr_0585.
alpha-D-Glucose 6-phosphate <=> D-Fructose 6-phosphate (R13199, EC 5.3.1.9). Catalysed by glucose-6-phosphate isomerase: Cyagr_0585.
D-Glucose 1-phosphate <=> ADP-glucose. ATP + D-Glucose 1-phosphate <=> Diphosphate + ADP-glucose (R00948, EC 2.7.7.27). Catalysed by glucose-1-phosphate adenylyltransferase: Cyagr_0518.
D-Glucose 1-phosphate <=> CDP-glucose. CTP + D-Glucose 1-phosphate <=> Diphosphate + CDP-glucose (R00956, EC 2.7.7.33). Catalysed by glucose-1-phosphate cytidylyltransferase: Cyagr_2193.
D-Glucose 1-phosphate => dTDP-glucose. dTTP + D-Glucose 1-phosphate <=> Diphosphate + dTDP-glucose (R02328, EC 2.7.7.24). Catalysed by glucose-1-phosphate thymidylyltransferase: Cyagr_2274.
UDP-glucose => UDP-6-sulfoquinovose. UDP-glucose + Sulfite <=> UDP-6-sulfoquinovose + H2O (R05775, EC 3.13.1.1). Catalysed by UDP-sulfoquinovose synthase: Cyagr_2307.
UDP-L-arabinose <=> UDP-L-arabinofuranose (R09009, EC 5.4.99.9). Catalysed by UDP-galactopyranose mutase: Cyagr_1179.
D-Fructose => D-Fructose 6-phosphate. ATP + D-Fructose <=> ADP + D-Fructose 6-phosphate (R00760, EC 2.7.1.4). Catalysed by fructokinase: Cyagr_0978.

The pathway described above: Amino sugar and nucleotide sugar metabolism - Cyanobium gracile
KEGG pathway cgc00520
Class: Metabolism > Glycan biosynthesis and metabolism

## Modules complete in this genome
UDP-Glc biosynthesis, Glc => UDP-Glc (M00549)
UDP-GlcNAc biosynthesis, prokaryotes, Fru-6P => UDP-GlcNAc (M00909)
UDP-MurNAc biosynthesis, Fru-6P => UDP-MurNAc (M00995)
UDP-GlcA/GalA biosynthesis, UDP-Glc => UDP-GlcA => UDP-GalA (M00999)
UDP-Galf biosynthesis, UDP-Glc => UDP-Galf (M01004)
